MapMan bin: RNA processing > pre-mRNA splicing > U1/U2/U4/U5-associated Sm accessory ribonucleoprotein complex > component Sm-B
Species: Chenopodium quinoa
Database: MapMan bin assignment (PLAZA 5.0)
Identifier: 16.2.2.1
Parent bin: RNA processing > pre-mRNA splicing > U1/U2/U4/U5-associated Sm accessory ribonucleoprotein complex

Genes assigned to this bin (4):
AUR62009175, LOC110736414, AUR62022051, LOC110705471
